Gut microbiome atlas model msp_2000, a genome-scale metabolic model of unclassified Phascolarctobacterium (metagenomic species pangenome msp_2000): subsystems with one or two reactions
The model file names no subsystems; reactions are grouped by the subsystem or pathway that their identifiers have in BiGG, VMH, KEGG or MetaCyc, so a group may be only a fragment of its pathway.

(aminomethyl)phosphonate degradation
1. Pyrophosphate phosphohydrolase (rxn00001), EC 3.6.1.1
   H2O + PPi => 2 Phosphate + 2 H+  (cytosol)

superoxide radicals degradation
1. Superoxide:superoxide oxidoreductase (rxn00206), EC 1.15.1.1
   2 O2- => O2 + H2O2  (cytosol)

Pentose and glucuronate interconversions
1. UTP:alpha-D-glucose-1-phosphate uridylyltransferase (rxn00213), EC 2.7.7.9
   UTP + Glucose-1-phosphate <=> PPi + UDP-glucose  (cytosol)
2. D-mannonate hydro-lyase (rxn03885), EC 4.2.1.8
   D-Mannonate => H2O + 2-keto-3-deoxygluconate  (cytosol)

Galactose metabolism
1. UDPglucose 4-epimerase (rxn00214), EC 5.1.3.2
   UDP-glucose <=> UDP-galactose  (cytosol)
2. ATP:D-tagatose-6-phosphate 1-phosphotransferase (rxn02314), EC 2.7.1.11, 2.7.1.144, 2.7.1.145, 2.7.1.56
   ATP + D-Tagatose 6-phosphate => ADP + D-Tagatose 1,6-biphosphate  (cytosol)

Synthesis and degradation of ketone bodies
1. (S)-3-Hydroxy-3-methylglutaryl-CoA acetoacetate-lyase (rxn00991), EC 4.1.3.4
   HMG-CoA <=> Acetyl-CoA + Acetoacetate  (cytosol)
2. Succinyl-CoA:3-oxo-acid CoA-transferase (rxn00290), EC 2.8.3.5
   Succinyl-CoA + Acetoacetate <=> Succinate + Acetoacetyl-CoA  (cytosol)

superpathway of chorismate metabolism
1. GTP 7,8-8,9-dihydrolase (rxn00299), EC 3.5.4.16
   H2O + GTP => Formate + H+ + 7,8-Dihydroneopterin 3'-triphosphate  (cytosol)

Phosphonate and phosphinate metabolism
1. Phosphoenolpyruvate 2,3-phosphonomutase (rxn00462), EC 5.4.2.9
   Phosphoenolpyruvate => H+ + 3-Phosphonopyruvate  (cytosol)
2. acetyl-CoA:demethylphosphinothricin N-acetyltransferase (rxn14043), EC 2.3.1.-, 2.3.1.183
   Acetyl-CoA + Demethylphosphinothricin <=> CoA + N-Adpt  (cytosol)

Phenylalanine metabolism
1. L-Phenylalanine:2-oxoglutarate aminotransferase (rxn00493), EC 2.6.1.1, 2.6.1.1, 2.6.1.9, 2.6.1.5, 2.6.1.57, 2.6.1.58, 2.6.1.9
   2-Oxoglutarate + L-Phenylalanine <=> L-Glutamate + Phenylpyruvate  (cytosol)
2. D-Phenylalanine:2-oxoglutarate aminotransferase (rxn01156), EC 2.6.1.21
   2-Oxoglutarate + D-Phenylalanine <=> Phenylpyruvate + D-Glutamate  (cytosol)

Ubiquinone and other terpenoid-quinone biosynthesis
1. L-Tyrosine:2-oxoglutarate aminotransferase (rxn00527), EC 2.6.1.1, 2.6.1.1, 2.6.1.9, 2.6.1.5, 2.6.1.57, 2.6.1.9
   2-Oxoglutarate + L-Tyrosine <=> L-Glutamate + p-hydroxyphenylpyruvate  (cytosol)

Fructose and mannose metabolism
1. D-Glucitol:NAD+ 2-oxidoreductase (rxn00634), EC 1.1.1.14, 1.1.1.15
   NAD + Sorbitol <=> NADH + H+ + D-Fructose  (cytosol)
2. L-Fuculose-1-phosphate lactaldehyde-lyase (rxn01620), EC 4.1.2.17
   L-Fuculose1-phosphate <=> Glycerone-phosphate + L-Lactaldehyde  (cytosol)

glycerol degradation V
1. Phosphoenolpyruvate:glycerone phosphotransferase (rxn00745), EC 2.7.1.121
   Phosphoenolpyruvate + Glycerone => Pyruvate + Glycerone-phosphate  (cytosol)

Carbon fixation in photosynthetic organisms
1. D-Fructose 6-phosphate:D-glyceraldehyde-3-phosphate glycolaldehyde (rxn00785), EC 2.2.1.1
   D-fructose-6-phosphate + Glyceraldehyde3-phosphate <=> D-Xylulose5-phosphate + D-Erythrose4-phosphate  (cytosol)

Fatty acid elongation
1. Acetyl-CoA:acetyl-CoA C-acetyltransferase (rxn00874), EC 2.3.1.9, 2.3.1.16
   CoA + 3-Oxohexanoyl-CoA => Acetyl-CoA + Butyryl-CoA  (cytosol)

Nitrogen metabolism
1. ATP:carbamate phosphotransferase (rxn01016), EC 2.7.2.2
   ADP + Carbamoylphosphate => ATP + H+ + Carbamate  (cytosol)
2. reduced ferredoxin:dinitrogen oxidoreductase (ATP-hydrolysing) (rxn06874), EC 1.18.6.1
   16 H2O + 16 ATP + N2 + 8 Reducedferredoxin <=> 16 ADP + 16 Phosphate + 2 NH3 + 6 H+ + 8 Oxidizedferredoxin + H2  (cytosol)

superpathway of (Kdo)2-lipid A biosynthesis
1. D-Arabinose-5-phosphate ketol-isomerase (rxn01117), EC 5.3.1.13
   D-Arabinose5-phosphate <=> D-Ribulose5-phosphate  (cytosol)

succinoglycan biosynthesis
1. UDP galactose:undecaprenyl-phosphate galactose phosphotransferase (rxn01119), EC 2.7.8.6
   UDP-galactose + Undecaprenylphosphate <=> UMP + alpha-D-Galactosyl-diphosphoundecaprenol  (cytosol)

L-idonate degradation
1. D-Gluconate:NAD+ 5-oxidoreductase (rxn01276), EC 1.1.1.69
   NADH + H+ + 5-Dehydrogluconate => NAD + GLCN  (cytosol)
2. D-Gluconate:NADP+ 5-oxidoreductase (rxn01278), EC 1.1.1.69
   NADPH + H+ + 5-Dehydrogluconate => NADP + GLCN  (cytosol)

sedoheptulose bisphosphate bypass
1. ATP:Sedoheptulose 7-phosphate 1-phosphotransferase (rxn01343), EC 2.7.1.11
   ATP + Sedoheptulose7-phosphate => ADP + Sedoheptulose 1,7-bisphosphate  (cytosol)

L-lysine biosynthesis I
1. L-Aspartate-4-semialdehyde hydro-lyase (adding pyruvate and (rxn01644), EC 4.2.1.52
   Pyruvate + L-Aspartate4-semialdehyde => 2 H2O + H+ + Dihydrodipicolinate  (cytosol)

Streptomycin biosynthesis
1. dTDPglucose 4,6-hydro-lyase (rxn01997), EC 4.2.1.46
   dTDPglucose => H2O + dTDP-4-oxo-6-deoxy-D-glucose  (cytosol)

Benzoate degradation
1. Succinyl-CoA:3-oxoadipate CoA-transferase (rxn02143), EC 2.8.3.6
   Succinyl-CoA + 3-Oxoadipate <=> Succinate + 3-Oxoadipyl-CoA  (cytosol)
2. Glutaconyl-1-CoA carboxy-lyase (rxn02169), EC 4.1.1.70
   H+ + Glutaconyl-1-CoA => CO2 + Crotonyl-CoA  (cytosol)

Aminobenzoate degradation
1. 4-Nitrophenyl phosphate phosphohydrolase (rxn02166), EC 3.1.3.1, 3.1.3.2, 3.1.3.41
   H2O + 4-Nitrophenyl phosphate => Phosphate + H+ + PNP  (cytosol)

superpathway of seleno-compound metabolism
1. O3-Acetyl-L-serine acetate-lyase (adding hydrogen sulfide) (rxn02571), EC 2.5.1.47
   O-Acetyl-L-serine + Selenide <=> Acetate + H+ + Selenocysteine  (cytosol)

Butanoate metabolism
1. rxn02768, EC 4.2.1.-
   H2O + Glutaconyl-1-CoA <=> 2-Hydroxyglutaryl-CoA  (cytosol)
2. (E)-Glutaconate CoA-transferase (rxn02810), EC 2.8.3.12
   Acetyl-CoA + 2-Hydroxyglutarate <=> Acetate + 2-Hydroxyglutaryl-CoA  (cytosol)

Valine, leucine and isoleucine degradation
1. 3-Methylbutanoyl-CoA:(acceptor) 2,3-oxidoreductase (rxn02866), EC 1.3.99.3, 1.3.99.10
   FADH2 + Dimethylacryloyl-CoA => FAD + Isovaleryl-CoA  (cytosol)

Chlorocyclohexane and chlorobenzene degradation
1. Chloroacetic acid halidohydrolase (rxn03599), EC 3.8.1.2, 3.8.1.3
   H2O + Chloroacetic acid <=> H+ + Cl- + Glycolate  (cytosol)

poly(ribitol phosphate) wall teichoic acid biosynthesis I (B. subtilis)
1. UDP-N-acetyl-D-mannosamine:N-acetyl-beta-D- (rxn03852), EC 2.4.1.187
   UDP-N-acetyl-D-mannosamine + Undecaprenyl diphospho N-acetyl-glucosamine <=> UDP + N-Acetyl-beta-D-mannosaminyl-1,4-N-acetyl-D- glucosaminyldiphosphoundecaprenol  (cytosol)

Biosynthesis of ansamycins
1. sedoheptulose-7-phosphate:D-glyceraldehyde-3-phosphate (rxn04443), EC 2.2.1.1
   ribose-5-phosphate + Aminofructose 6-phosphate => Sedoheptulose7-phosphate + Iminoerythrose 4-phosphate  (cytosol)

oxalate degradation II
1. formyl-CoA:oxalate CoA-transferase (rxn05044), EC 2.8.3.16
   Oxalate + Formyl-CoA <=> Formate + Oxalyl-CoA  (cytosol)

superpathway of L-arginine and L-ornithine degradation
1. rxn05118, EC 2.6.1.82
   4-Aminobutanal => H2O + 1-Pyrroline  (cytosol)

long-chain fatty acid activation
1. fatty-acid--CoA ligase (tetradecanoate) (rxn05736), EC 6.2.1.3
   ATP + CoA + H+ + Myristic acid => PPi + AMP + Myristoyl-CoA  (cytosol)

N-Glycan biosynthesis
1. GDPmannose:dolichyl-phosphate O-beta-D-mannosyltransferase (rxn05918), EC 2.4.1.83
   GDP-mannose + Dolichyl phosphate <=> GDP + Dolichyl phosphate D-mannose  (cytosol)

Glycosphingolipid biosynthesis - ganglio series
1. N-Acetyl-D-galactosaminyl-(N-acetylneuraminyl)-D-galactosyl-D- (rxn06737), EC 3.2.1.52
   H2O + GM2 => N-Acetyl-D-chondrosamine + GM3  (cytosol)

Chloroalkane and chloroalkene degradation
1. rxn06926, EC 1.18.6.1
   H2O + ATP + H+ + Ethyne + Reducedferredoxin <=> ADP + Phosphate + Ethylene + Oxidizedferredoxin  (cytosol)

Ether lipid metabolism
1. rxn07262, EC 3.1.4.4
   H2O + H+ + Plasmenylethanolamine => Aminoethanol + 2-Acyl-1-(1-alkenyl)-sn-glycero-3-phosphate  (cytosol)

UREA CYCLE
1. rxn07456, EC 6.3.5.5
   2 ATP + NH3 + H2CO3 => 2 ADP + Phosphate + H+ + Carbamoylphosphate  (cytosol)

Ascorbate and aldarate metabolism
1. L-ascorbate 6-phosphate lactonase (rxn07492), EC 3.1.1.-
   H2O + L-Ascorbate 6-phosphate => 3-keto-L-gulonate-6-phosphate  (cytosol)

Biosynthesis of unsaturated fatty acids
1. rxn07573, EC 1.1.1.-
   NADPH + H+ + 3-Oxostearoyl-CoA => NADP + 3-Hydroxystearoyl-CoA  (cytosol)

enterobacterial common antigen biosynthesis
1. UDP-N-acetylglucosamine:undecaprenylphosphate N-acetylglucosamine -1-phosphate transferase (rxn08040), EC 2.7.8.33
   UDP-N-acetylglucosamine + Undecaprenylphosphate <=> UMP + Undecaprenyl diphospho N-acetyl-glucosamine  (cytosol)

superpathway of fatty acid biosynthesis II (plant)
1. enoyl-[acyl-carrier-protein] reductase (NADH) (n-C16:0) (rxn08392), EC 1.3.1.9
   NADH + H+ + (2E)-Hexadecenoyl-[acp] => NAD + Palmitoyl-ACP  (cytosol)

superpathway of branched chain amino acid biosynthesis
1. ketol-acid reductoisomerase (2-Acetolactate) (rxn08764), EC 1.1.1.86
   NADPH + H+ + 2-Aceto-2-hydroxybutanoate => NADP + 2,3-Dihydroxy-3-methylvalerate  (cytosol)

spermine and spermidine degradation I
1. Spermidine acetyltransferase (rxn09264), EC 2.3.1.57
   Acetyl-CoA + Spermidine => CoA + H+ + N1-Acetylspermidine  (cytosol)

superpathway of phospholipid biosynthesis I (bacteria)
1. stearoyl-glycerol-3-phosphate O-acyltransferase (rxn10204), EC 2.3.1.15
   Glycerol-3-phosphate + strcoa => CoA + 1-octadecanoyl-sn-glycerol 3-phosphate  (cytosol)

Insect hormone biosynthesis
1. rxn11537, EC 2.1.1.-
   S-Adenosyl-L-methionine + Juvenile hormone III acid <=> S-Adenosyl-homocysteine + Juvenile hormone III  (cytosol)

Drug metabolism - cytochrome P450
1. Monoethylglycinexylidide amidohydrolase (rxn12033), EC 3.1.1.1
   H2O + Monoethylglycinexylidide <=> H+ + 2,6-DMA + N-Ethylglycine  (cytosol)

sulfide oxidation III (persulfide dioxygenase)
1. S-sulfanylglutathione:oxygen oxidoreductase (rxn14050), EC 1.13.11.18
   H2O + O2 + S-Sulfanylglutathione => GSH + Sulfite  (cytosol)

ATP biosynthesis
1. ATP synthase (four protons for one ATP) (periplasm) (rxn08173), EC 3.6.3.14, 7.1.2.2
   ADP [cytosol] + Phosphate [cytosol] + 4 H+ [extracellularC] => H2O [cytosol] + ATP [cytosol] + 3 H+ [cytosol]

L-leucine degradation I
1. 4-Methyl-2-oxopentanoate:NAD+ oxidoreductase (rxn01207_1), EC 1.2.1.25
   ADP + Phosphate + Isovaleryl-CoA => ATP + CoA + Isovaleric acid  (cytosol)